# Bacillus bombysepticus JAB01

Carbohydrate-active enzymes of this genome, by CAZy family (locus or protein name [GenBank protein]).
Taxonomy ID: 658666
Lineage: cellular organisms; Bacteria; Bacillati; Bacillota; Bacilli; Caryophanales; Bacillaceae; Bacillus; Bacillus cereus group
Glycoside Hydrolases (GH) in 36 proteins; GlycosylTransferases (GT) in 50 proteins; Polysaccharide Lyases (PL) in 1 proteins; Carbohydrate Esterases (CE) in 15 proteins; Auxiliary Activitys (AA) in 3 proteins; Carbohydrate-Binding Modules (CBM) in 24 proteins

GH4
  M9428_29305 (CelF) [XMA26226.1]
GH5
  M9428_19985 [XMA24476.1]
GH8
  M9428_15850 [XMA28834.1]
GH13
  M9428_08845 [XMA27516.1]
  M9428_19765 (AmyS) [XMA24436.1]
  M9428_05100 [XMA26835.1]
  M9428_06170 (TreC) [XMA27027.1]
  M9428_22780 (MalL) [XMA25010.1]
GH13+CBM20
  M9428_01830 [XMA23802.1]
GH18
  M9428_21330 [XMA24730.1]
GH18+CBM2
  M9428_05170 [XMA26849.1]
GH18+CE4+GT2
  M9428_19465 [XMA29053.1]
GH23
  M9428_11260 [XMA27987.1]
  M9428_01010 [XMA23610.1]
  M9428_02435 [XMA23657.1]
  M9428_02445 [XMA23659.1]
GH25
  M9428_20800 [XMA24633.1]
  M9428_14055 [XMA28511.1]
  M9428_19550 [XMA24394.1]
GH32
  M9428_06850 (ScrB) [XMA27134.1]
GH73
  M9428_14980 [XMA28683.1]
  M9428_30755 [XMA29171.1]
  M9428_31065 [XMA29154.1]
  M9428_07500 [XMA27261.1]
  M9428_00580 [XMA23401.1]
GH113
  M9428_18685 [XMA24239.1]
GH126
  M9428_29365 [XMA26238.1]
GH170
  M9428_07030 [XMA27170.1]
  M9428_07180 [XMA27200.1]
  M9428_07000 [XMA27164.1]
GHnc
  M9428_12400 [XMA28200.1]
GT1
  M9428_15625 [XMA28795.1]
  M9428_16435 [XMA28939.1]
  M9428_00700 [XMA23555.1]
  M9428_12900 [XMA28291.1]
GT2
  M9428_30360 [XMA26436.1]
  M9428_13850 [XMA28472.1]
  M9428_19480 [XMA24384.1]
  M9428_29440 [XMA26253.1]
  M9428_09075 [XMA27562.1]
  M9428_30370 [XMA26438.1]
  M9428_01350 [XMA23513.1]
  M9428_10910 [XMA27919.1]
  M9428_09095 [XMA27566.1]
  M9428_29585 [XMA26282.1]
  M9428_29580 [XMA26281.1]
GT2+GT2
  M9428_05455 [XMA26906.1]
  M9428_12270 [XMA28175.1]
  M9428_05470 [XMA29001.1]
  M9428_17490 [XMA24018.1]
  M9428_17505 [XMA29042.1]
  M9428_17510 [XMA24021.1]
GT4
  M9428_10640 (BshA) [XMA27868.1]
  M9428_30330 [XMA26430.1]
  M9428_10915 [XMA27920.1]
  M9428_27150 [XMA25845.1]
GT4+GT2
  M9428_04595 [XMA26743.1]
GT5
  M9428_27675 (GlgA) [XMA25947.1]
GT26
  M9428_30325 [XMA26429.1]
  M9428_16810 [XMA23894.1]
GT28
  M9428_21450 [XMA24753.1]
  M9428_24710 (MurG) [XMA25371.1]
  M9428_05490 [XMA26912.1]
  M9428_22250 (MurG) [XMA29068.1]
GT35
  M9428_27670 (GlgP) [XMA25946.1]
GT51
  M9428_10240 [XMA27792.1]
  M9428_14115 [XMA28523.1]
  M9428_10710 [XMA27882.1]
  M9428_30105 [XMA26385.1]
  M9428_05735 [XMA26943.1]
  M9428_08480 [XMA27444.1]
GT102
  M9428_13855 [XMA28473.1]
GT119
  M9428_24265 [XMA25288.1]
  M9428_15055 [XMA28695.1]
  M9428_22255 (SpovE) [XMA24909.1]
  M9428_22440 [XMA24943.1]
  M9428_09070 [XMA27561.1]
GT121
  M9428_10905 [XMA27918.1]
GTnc+GTnc
  M9428_19935 [XMA24468.1]
PL9
  M9428_02810 [XMA23726.1]
CE4
  M9428_20470 (PdaB) [XMA24570.1]
  M9428_18340 [XMA24176.1]
  M9428_21720 [XMA24805.1]
  M9428_29280 [XMA26221.1]
  M9428_12425 [XMA28205.1]
  M9428_11810 [XMA28089.1]
  M9428_03820 (PdaB) [XMA26635.1]
  M9428_05365 (PdaA) [XMA26888.1]
  M9428_12360 [XMA28193.1]
  M9428_17145 [XMA23953.1]
CE9
  M9428_23730 (NagA) [XMA29079.1]
  M9428_22990 (NagA) [XMA29075.1]
  M9428_23360 (NagA) [XMA29077.1]
CE14
  M9428_10635 (Bshb1) [XMA27867.1]
AA10
  M9428_16580 [XMA28966.1]
AA10+CBM5
  M9428_02060 [XMA23840.1]
  M9428_16430 [XMA28938.1]
CBM13
  M9428_02120 [XMA23847.1]
CBM16
  M9428_00510 [XMA23388.1]
CBM32
  M9428_00515 [XMA23389.1]
CBM32+CBM32
  M9428_01415 [XMA23523.1]
  M9428_01420 [XMA23524.1]
CBM34+GH13
  M9428_22775 [XMA25009.1]
CBM41+CBM48+GH13
  M9428_16120 (PulA) [XMA28880.1]
CBM48+GH13
  M9428_27690 (GlgB) [XMA25950.1]
CBM50
  M9428_10395 [XMA27822.1]
  M9428_25720 (SpoviD) [XMA25570.1]
  M9428_10360 [XMA27815.1]
  M9428_25555 (ExsA) [XMA25537.1]
CBM50+CBM50
  M9428_21515 [XMA24765.1]
  M9428_01725 [XMA23786.1]
CBM50+CBM50+CBM50
  M9428_01720 [XMA23785.1]
CBM50+CBM50+GH18
  M9428_20415 [XMA24561.1]
CBM51
  M9428_00505 [XMA23387.1]
CBM68+CBM48+GH13
  M9428_26850 (PulA) [XMA25786.1]